Glyoxylate cycle in Photobacterium malacitanum

Class: Carbohydrate metabolism. Proteins placed by automatic annotation (unreviewed entries).

Sub-pathway: (S)-malate from isocitrate
Step 2 of 2: malate synthase (EC 2.3.3.9). Genes: aceB (PMAL9190_03456, A0A1Y6MPA6)
  glyoxylate + acetyl-CoA + H2O = (S)-malate + CoA + H(+) [RHEA:18181]
